Hyaluronan biosynthesis in Haplochromis burtoni

Class: Glycan biosynthesis. Proteins placed by automatic annotation (unreviewed entries).

Member: hyaluronan synthase (EC 2.4.1.212). Genes: ENSHBUG00000000253.1 (A0A3Q2VCH6)
  N-acetyl-beta-D-glucosaminyl-(1->4)-[hyaluronan](n) + UDP-alpha-D-glucuronate = [hyaluronan](n+1) + UDP + H(+) [RHEA:12528]
  [hyaluronan](n) + UDP-N-acetyl-alpha-D-glucosamine = N-acetyl-beta-D-glucosaminyl-(1->4)-[hyaluronan](n) + UDP + H(+) [RHEA:20465]
